CTP biosynthesis via de novo pathway in Compostibacillus humi

Class: Pyrimidine metabolism. Proteins placed by automatic annotation (unreviewed entries).

Sub-pathway: UDP from UMP (UMPK route)
Step 1 of 1: UMP kinase (EC 2.7.4.22). Genes: smbA (GCM10010978_03880, A0A8J2ZQ95)
  UMP + ATP = UDP + ADP [RHEA:24400]

Sub-pathway: CTP from UDP
Step 2 of 2: CTP synthase (glutamine hydrolyzing) (EC 6.3.4.2). Genes: pyrG (GCM10010978_06930, A0A8J2ZPI6)
  UTP + L-glutamine + ATP + H2O = CTP + L-glutamate + ADP + phosphate + 2 H(+) [RHEA:26426]
  UTP + NH4(+) + ATP = CTP + ADP + phosphate + 2 H(+) [RHEA:16597]
  L-glutamine + H2O = L-glutamate + NH4(+) [RHEA:15889]
